EMBL GEMs Catenovulum maritimum Q1: Alanine and Aspartate Metabolism
Organism: Catenovulum maritimum Q1
6 reactions and 9 genes.
The model file names no subsystems; reactions are grouped by the subsystem or pathway that their identifiers have in BiGG, VMH, KEGG or MetaCyc, so a group may be only a fragment of its pathway.

reaction | equation | compartment | EC | gene rule | PMID
ALAR: Alanine racemase | L-Alanine <=> D-Alanine | cytosol | 5.1.1.1 | WP_048691813.1 | -
ALATA_L: L-alanine transaminase | 2-Oxoglutarate + L-Alanine <=> L-Glutamate + Pyruvate | cytosol | 2.6.1.2 | WP_048691137.1 or WP_048692396.1 | -
ASPTA: Aspartate transaminase | 2-Oxoglutarate + L-Aspartate <=> L-Glutamate + Oxaloacetate | cytosol | 2.6.1.1 | WP_048688338.1 or WP_048689909.1 | -
ASPTA6: E L-alanine-alpha-keto acid aminotransferase | L-Alanine + Oxaloacetate <=> L-Aspartate + Pyruvate | cytosol | 2.6.1.12 | WP_048690337.1 | -
ASNS1: Asparagine synthase (glutamine-hydrolysing) | L-Aspartate + ATP + L-Glutamine + H2O => AMP + L-Asparagine + L-Glutamate + H+ + Diphosphate | cytosol | 6.3.5.4 | WP_048693492.1 or WP_048694197.1 | -
ASADi: Aspartate semialdehyde dehydrogenase  irreversible | 4-Phospho-L-aspartate + H+ + NADPH => L-Aspartate 4-semialdehyde + NADP+ + Phosphate | cytosol | 1.2.1.11 | WP_048691866.1 | -